One subsystem of 371142.5 (emmamglass/ProbioticsAndWomensHealth), a genome-scale metabolic model of Sphingobacterium daejeonense: 21 reactions and 7 genes.
The model file names no subsystems; reactions are grouped by the subsystem or pathway that their identifiers have in BiGG, VMH, KEGG or MetaCyc, so a group may be only a fragment of its pathway.
The model names genes by KEGG entries, such as cfus:CYFUS_001424. These are probably homologs, not this organism's own genes.

1. carbonyl reductase, EC 1.1.1.146, 1.1.1.184, 1.3.1.20
   NNK (carcinogen) + NADPH + H+ <-> 4-(Methylnitrosamino)-1-(3-pyridyl)-1-butanol + NADP  (cytosol)
   Genes: cfus:CYFUS_001424

2. glutathione-S-transferase, EC 2.5.1.18
   2,3-Epoxyaflatoxin B1 + GSH <-> Aflatoxin B1exo-8,9-epoxide-GSH  (cytosol)
   Genes: ges:VT84_03795

3. 1,1-Dichloroethylene-Epoxide:Glutathione S-(Chloroepoxyethyl)Transferase [2-(S-Glutathionyl)Acetyl-Chloride-Forming], EC 2.5.1.18
   2,2-Dichlorooxirane + GSH <-> 2-(S-Glutathionyl)acetyl chloride + H+ + Cl-  (cytosol)
   Genes: ges:VT84_03795

4. Trichloroethene:Glutathione S-(1,2-Dichlorovinyl)Transferase, EC 2.5.1.18
   TCE + GSH <-> DCVG + H+ + Cl-  (cytosol)
   Genes: ges:VT84_03795

5. 2-(S-Glutathionyl)Acetyl-Chloride:Glutathione 2-(S-Glutathionyl)Acetyltransferase, EC 2.5.1.18
   GSH + 2-(S-Glutathionyl)acetyl chloride <-> 2-(S-Glutathionyl)acetyl glutathione + H+ + Cl-  (cytosol)
   Genes: ges:VT84_03795

6. Chloroacetyl-Chloride:Glutathione S-Chloroacetyltransferase, EC 2.5.1.18
   Chloroacetyl chloride + GSH <-> S-(2-Chloroacetyl)glutathione + H+ + Cl-  (cytosol)
   Genes: ges:VT84_03795

7. 1-Nitro-5-Hydroxy-6-Glutathionyl-5,6-Dihydronaphthalene Glutathione-Lyase (Epoxide-Forming), EC 2.5.1.18
   1-Nitronaphthalene-5,6-oxide + GSH <-> 1-Nitro-5-hydroxy-6-glutathionyl-5,6-dihydronaphthalene  (cytosol)
   Genes: ges:VT84_03795

8. 1-Nitro-7-Hydroxy-8-Glutathionyl-7,8-Dihydronaphthalene Glutathione-Lyase (Epoxide-Forming), EC 2.5.1.18
   1-Nitronaphthalene-7,8-oxide + GSH <-> 1-Nitro-7-hydroxy-8-glutathionyl-7,8-dihydronaphthalene  (cytosol)
   Genes: ges:VT84_03795

9. 2,3-Dihydro-2-S-Glutathionyl-3-Hydroxy Bromobenzene Glutathione-Lyase (Epoxide-Forming), EC 2.5.1.18
   Bromobenzene-2,3-oxide + GSH <-> 2,3-Dihydro-2-S-glutathionyl-3-hydroxy bromobenzene  (cytosol)
   Genes: ges:VT84_03795

10. 7,8-dihydro-7-hydroxy-8-S-glutathionyl-benzo[a]pyrene hydrolase, EC 2.5.1.18
   Benzo[a]pyrene-cis-7,8-dihydrodiol + GSH <-> 7,8-Dihydro-7-hydroxy-8-S-glutathionyl-benzo[a]pyrene + H2O  (cytosol)
   Genes: ges:VT84_03795

11. (1S)-Hydroxy-(2S)-Glutathionyl-1,2-Dihydronaphthalene Glutathione-Lyase (Epoxide-Forming), EC 2.5.1.18
   (1S,2R)-Naphthalene epoxide + GSH <-> (1S)-Hydroxy-(2S)-glutathionyl-1,2-dihydronaphthalene  (cytosol)
   Genes: ges:VT84_03795

12. S-(2,2-Dichloro-1-Hydroxy)Ethyl-Glutathione 2,2-Dichloroacetaldehyde-Lyase (Glutathione-Forming), EC 2.5.1.18
   2,2-Dichloroacetaldehyde + GSH <-> S-(2,2-Dichloro-1-hydroxy)ethyl glutathione  (cytosol)
   Genes: ges:VT84_03795

13. 4,5-Dihydro-4-Hydroxy-5-S-Glutathionyl-Benzo[A]Pyrene Glutathione-Lyase (Epoxide-Forming), EC 2.5.1.18
   Benzo[a]pyrene-4,5-oxide + GSH <-> 4,5-Dihydro-4-hydroxy-5-S-glutathionyl-benzo[a]pyrene  (cytosol)
   Genes: ges:VT84_03795

14. 2-Bromoacetaldehyde:Glutathione S-(Formylmethyl)Transferase, EC 2.5.1.18
   2-Bromoacetaldehyde + GSH <-> HBr + S-(Formylmethyl)glutathione + H+  (cytosol)
   Genes: ges:VT84_03795

15. 1,2-Dibromoethane:Glutathione Ethylenetransferase, EC 2.5.1.18
   1,2-Dibromoethane + GSH <-> Glutathione episulfonium ion + H+ + 2 HBr  (cytosol)
   Genes: ges:VT84_03795

16. (1R)-Glutathionyl-(2R)-Hydroxy-1,2-Dihydronaphthalene Glutathione-Lyase (Epoxide-Forming), EC 2.5.1.18
   GSH + (1S,2R)-Naphthalene epoxide <-> (1R)-Glutathionyl-(2R)-hydroxy-1,2-dihydronaphthalene  (cytosol)
   Genes: ges:VT84_03795

17. 3,4-Dihydro-3-Hydroxy-4-S-Glutathionyl Bromobenzene Glutathione-Lyase (Epoxide-Forming), EC 2.5.1.18
   Bromobenzene-3,4-oxide + GSH <-> 3,4-Dihydro-3-hydroxy-4-S-glutathionyl bromobenzene  (cytosol)
   Genes: ges:VT84_03795

18. 1-Nitro-5-Glutathionyl-6-Hydroxy-5,6-Dihydronaphthalene Glutathione-Lyase (Epoxide-Forming), EC 2.5.1.18
   GSH + 1-Nitronaphthalene-5,6-oxide <-> 1-Nitro-5-glutathionyl-6-hydroxy-5,6-dihydronaphthalene  (cytosol)
   Genes: ges:VT84_03795

19. (1R)-Hydroxy-(2R)-Glutathionyl-1,2-Dihydronaphthalene Glutathione-Lyase (Epoxide-Forming), EC 2.5.1.18
   (1R,2S)-Naphthalene epoxide + GSH <-> (1R)-Hydroxy-(2R)-glutathionyl-1,2-dihydronaphthalene  (cytosol)
   Genes: ges:VT84_03795

20. 1-Nitro-7-Glutathionyl-8-Hydroxy-7,8-Dihydronaphthalene Glutathione-Lyase (Epoxide-Forming), EC 2.5.1.18
   GSH + 1-Nitronaphthalene-7,8-oxide <-> 1-Nitro-7-glutathionyl-8-hydroxy-7,8-dihydronaphthalene  (cytosol)
   Genes: ges:VT84_03795

21. Trichloroethanol:NAD+ oxidoreductase, EC 1.1.1.1
   Chloral hydrate + NADH + H+ <-> Trichloroethanol + H2O + NAD  (cytosol)
   Genes: lfu:HR49_11570 or cmr:Cycma_4111 or brl:BZG35_12830 or sca:SCA_2269 or nax:HC341_07515

Subsystem: Metabolism of xenobiotics by cytochrome P450